Agmatine biosynthesis in Alkalibacter saccharofermentans DSM 14828

Class: Amine and polyamine biosynthesis. Proteins placed by automatic annotation (unreviewed entries).

Sub-pathway: agmatine from L-arginine
Step 1 of 1: arginine decarboxylase (EC 4.1.1.19). Genes: speA (SAMN02746064_00290, A0A1M4SJY2)
  L-arginine + H(+) = agmatine + CO2 [RHEA:17641]
